Organism: Lynx pardinus. Proteins placed by automatic annotation (unreviewed entries).

Member: ceramide glucosyltransferase (EC 2.4.1.80). Genes: LYPA_23C008495 (A0A485N5E1)
  an N-acylsphing-4-enine + UDP-alpha-D-glucose = a beta-D-glucosyl-(1<->1')-N-acylsphing-4-enine + UDP + H(+) [RHEA:12088]
  N-(9Z-octadecenoyl)-sphing-4-enine + UDP-alpha-D-xylose = beta-D-xylosyl-(1<->1')-N-(9Z-octadecenoyl)-sphing-4-enine + UDP + H(+) [RHEA:70247]
  UDP-alpha-D-xylose + an N-acylsphing-4-enine = a beta-D-xylosyl-(1<->1')-N-acylsphing-4-enine + UDP + H(+) [RHEA:70243]
Member: sphingomyelin phosphodiesterase (EC 3.1.4.12). Genes: LYPA_23C007481 (A0A485NA39)
  a sphingomyelin + H2O = phosphocholine + an N-acylsphing-4-enine + H(+) [RHEA:19253]
  an N-(acyl)-sphingosylphosphocholine + H2O = an N-acyl-sphingoid base + phosphocholine + H(+) [RHEA:45300]
  1-hexadecanoyl-sn-glycero-3-phosphocholine + H2O = 1-hexadecanoyl-sn-glycerol + phosphocholine + H(+) [RHEA:41119]
  1-O-octadecyl-sn-glycero-3-phosphocholine + H2O = 1-O-octadecyl-sn-glycerol + phosphocholine + H(+) [RHEA:39923]
  a sphingosylphosphocholine + H2O = a sphingoid base + phosphocholine + H(+) [RHEA:45296]
  N-(hexadecanoyl)-sphing-4-enine-1-phosphocholine + H2O = N-hexadecanoylsphing-4-enine + phosphocholine + H(+) [RHEA:45644]
  N-(15Z-tetracosenoyl)sphing-4-enine-1-phosphocholine + H2O = N-(15Z-tetracosenoyl)-sphing-4-enine + phosphocholine + H(+) [RHEA:45320]
  N-(tetracosanoyl)-sphing-4-enine-1-phosphocholine + H2O = N-tetracosanoyl-sphing-4-enine + phosphocholine + H(+) [RHEA:45324]
Member: ceramidase (EC 3.5.1.23). Genes: LYPA_23C003337 (A0A485MEN4), LYPA_23C014119 (A0A485NY92), LYPA_23C007919 (A0A485P868)
  an N-acylsphing-4-enine + H2O = sphing-4-enine + a fatty acid [RHEA:20856]
  N-(9Z-octadecenoyl)-sphing-4-enine + H2O = sphing-4-enine + (9Z)-octadecenoate [RHEA:41299]
  an N-acylsphinganine + H2O = sphinganine + a fatty acid [RHEA:33551]
Member: sphingosine N-acyltransferase (EC 2.3.1.24). Genes: LYPA_23C022106 (A0A485PPN1), LYPA_23C010715 (A0A485PRR0)
  sphing-4-enine + a fatty acyl-CoA = an N-acylsphing-4-enine + CoA + H(+) [RHEA:23768]
  sphinganine + octadecanoyl-CoA = N-(octadecanoyl)-sphinganine + CoA + H(+) [RHEA:36547]
  hexacosanoyl-CoA + sphinganine = N-hexacosanoylsphinganine + CoA + H(+) [RHEA:33351]
  eicosanoyl-CoA + sphinganine = N-eicosanoylsphinganine + CoA + H(+) [RHEA:36555]
  tetracosanoyl-CoA + sphinganine = N-tetracosanoylsphinganine + CoA + H(+) [RHEA:33591]
  docosanoyl-CoA + sphinganine = N-docosanoylsphinganine + CoA + H(+) [RHEA:36535]
  sphing-4-enine + octadecanoyl-CoA = N-octadecanoylsphing-4-enine + CoA + H(+) [RHEA:36691]
Member: sphingosine N-acyltransferase (EC 2.3.1.24). Genes: LYPA_23C017396 (A0A485PJR0)
  sphing-4-enine + a fatty acyl-CoA = an N-acylsphing-4-enine + CoA + H(+) [RHEA:23768]
  sphinganine + octadecanoyl-CoA = N-(octadecanoyl)-sphinganine + CoA + H(+) [RHEA:36547]
  hexacosanoyl-CoA + sphinganine = N-hexacosanoylsphinganine + CoA + H(+) [RHEA:33351]
  eicosanoyl-CoA + sphinganine = N-eicosanoylsphinganine + CoA + H(+) [RHEA:36555]
  docosanoyl-CoA + sphinganine = N-docosanoylsphinganine + CoA + H(+) [RHEA:36535]
  tetracosanoyl-CoA + sphinganine = N-tetracosanoylsphinganine + CoA + H(+) [RHEA:33591]
  sphing-4-enine + octadecanoyl-CoA = N-octadecanoylsphing-4-enine + CoA + H(+) [RHEA:36691]
Member. Genes: LYPA_23C006401 (A0A485NCL7), LYPA_23C010860 (A0A485P5P7)
  sphinganine + octadecanoyl-CoA = N-(octadecanoyl)-sphinganine + CoA + H(+) [RHEA:36547]
Member: sphingosine N-acyltransferase (EC 2.3.1.24). Genes: LYPA_23C016844 (A0A485P6I3)
  sphinganine + octadecanoyl-CoA = N-(octadecanoyl)-sphinganine + CoA + H(+) [RHEA:36547]
  sphing-4-enine + a fatty acyl-CoA = an N-acylsphing-4-enine + CoA + H(+) [RHEA:23768]
  hexacosanoyl-CoA + sphinganine = N-hexacosanoylsphinganine + CoA + H(+) [RHEA:33351]
  eicosanoyl-CoA + sphinganine = N-eicosanoylsphinganine + CoA + H(+) [RHEA:36555]
  tetracosanoyl-CoA + sphinganine = N-tetracosanoylsphinganine + CoA + H(+) [RHEA:33591]
  docosanoyl-CoA + sphinganine = N-docosanoylsphinganine + CoA + H(+) [RHEA:36535]
  sphing-4-enine + octadecanoyl-CoA = N-octadecanoylsphing-4-enine + CoA + H(+) [RHEA:36691]
Member: sphingosine N-acyltransferase (EC 2.3.1.24). Genes: LYPA_23C017396 (A0A485PEG9)
  sphinganine + octadecanoyl-CoA = N-(octadecanoyl)-sphinganine + CoA + H(+) [RHEA:36547]
  sphing-4-enine + a fatty acyl-CoA = an N-acylsphing-4-enine + CoA + H(+) [RHEA:23768]
  hexacosanoyl-CoA + sphinganine = N-hexacosanoylsphinganine + CoA + H(+) [RHEA:33351]
  eicosanoyl-CoA + sphinganine = N-eicosanoylsphinganine + CoA + H(+) [RHEA:36555]
  docosanoyl-CoA + sphinganine = N-docosanoylsphinganine + CoA + H(+) [RHEA:36535]
  tetracosanoyl-CoA + sphinganine = N-tetracosanoylsphinganine + CoA + H(+) [RHEA:33591]
  sphing-4-enine + octadecanoyl-CoA = N-octadecanoylsphing-4-enine + CoA + H(+) [RHEA:36691]
Other members. Genes: LYPA_23C000908 (A0A485NEY9), LYPA_23C022707 (A0A485P2E5)

Pathway: sphingolipid metabolism (lipid metabolism) in Lynx pardinus.
